One subsystem of EMBL GEMs Paenarthrobacter aurescens TC1, a genome-scale metabolic model of Paenarthrobacter aurescens TC1: 21 reactions and 25 genes.
The model file names no subsystems; reactions are grouped by the subsystem or pathway that their identifiers have in BiGG, VMH, KEGG or MetaCyc, so a group may be only a fragment of its pathway.

1. Adenylosuccinate synthase, EC 6.3.4.4
   L-Aspartate + GTP + IMP -> N6-(1,2-Dicarboxyethyl)-AMP + GDP + 2 H+ + Phosphate  (cytosol)
   Genes: WP_011773318.1

2. Adenylsuccinate lyase, EC 4.3.2.2
   N6-(1,2-Dicarboxyethyl)-AMP <-> AMP + Fumarate  (cytosol)
   Genes: WP_011776499.1

3. Adenylosuccinate lyase, EC 4.3.2.2
   (S)-2-[5-Amino-1-(5-phospho-D-ribosyl)imidazole-4-carboxamido]succinate <-> 5-Amino-1-(5-Phospho-D-ribosyl)imidazole-4-carboxamide + Fumarate  (cytosol)
   Genes: WP_011776499.1

4. Phosphoribosylaminoimidazolecarboxamide formyltransferase, EC 2.1.2.3
   10-Formyltetrahydrofolate + 5-Amino-1-(5-Phospho-D-ribosyl)imidazole-4-carboxamide <-> 5-Formamido-1-(5-phospho-D-ribosyl)imidazole-4-carboxamide + 5,6,7,8-Tetrahydrofolate  (cytosol)
   Genes: WP_011773931.1

5. IMP cyclohydrolase, EC 3.5.4.10
   H2O + IMP <-> 5-Formamido-1-(5-phospho-D-ribosyl)imidazole-4-carboxamide  (cytosol)
   Genes: WP_011773931.1

6. Phosphoribosylglycinamide formyltransferase, EC 2.1.2.2
   10-Formyltetrahydrofolate + N1-(5-Phospho-D-ribosyl)glycinamide <-> N2-Formyl-N1-(5-phospho-D-ribosyl)glycinamide + H+ + 5,6,7,8-Tetrahydrofolate  (cytosol)
   Genes: WP_011773926.1

7. Phosphoribosylformylglycinamidine synthase, EC 6.3.5.3
   ATP + N2-Formyl-N1-(5-phospho-D-ribosyl)glycinamide + L-Glutamine + H2O -> ADP + 2-(Formamido)-N1-(5-phospho-D-ribosyl)acetamidine + L-Glutamate + H+ + Phosphate  (cytosol)
   Genes: WP_011773383.1 and WP_011773384.1

8. Phosphoribosylaminoimidazole synthase, EC 6.3.3.1
   ATP + 2-(Formamido)-N1-(5-phospho-D-ribosyl)acetamidine -> ADP + 5-amino-1-(5-phospho-D-ribosyl)imidazole + 2 H+ + Phosphate  (cytosol)
   Genes: WP_043806345.1

9. Aspartate carbamoyltransferase, EC 2.1.3.2
   L-Aspartate + Carbamoyl phosphate -> N-Carbamoyl-L-aspartate + H+ + Phosphate  (cytosol)
   Genes: WP_011774953.1

10. Dihydroorotase, EC 3.5.2.3
   (S)-Dihydroorotate + H2O <-> N-Carbamoyl-L-aspartate + H+  (cytosol)
   Genes: WP_011774952.1 or WP_011776053.1 or WP_011776653.1 or WP_043806035.1

11. CTP synthase (glutamine), EC 6.3.4.2
   ATP + L-Glutamine + H2O + UTP -> ADP + CTP + L-Glutamate + 2 H+ + Phosphate  (cytosol)
   Genes: WP_011774363.1

12. Dihydoorotic acid dehydrogenase (quinone8)
   (S)-Dihydroorotate + Ubiquinone-8 -> Orotate + Ubiquinol-8  (cytosol)
   Genes: WP_014921949.1

13. Orotate phosphoribosyltransferase, EC 2.4.2.10
   Orotidine 5'-phosphate + Diphosphate <-> Orotate + 5-Phospho-alpha-D-ribose 1-diphosphate  (cytosol)
   Genes: WP_011773291.1

14. Glutamine phosphoribosyldiphosphate amidotransferase, EC 2.4.2.14
   L-Glutamine + H2O + 5-Phospho-alpha-D-ribose 1-diphosphate -> L-Glutamate + Diphosphate + 5-Phospho-beta-D-ribosylamine  (cytosol)
   Genes: WP_011774317.1 or WP_011776144.1

15. Phosphoribosylglycinamide synthase, EC 6.3.4.13
   ATP + Glycine + 5-Phospho-beta-D-ribosylamine <-> ADP + N1-(5-Phospho-D-ribosyl)glycinamide + H+ + Phosphate  (cytosol)
   Genes: WP_043806319.1

16. Dihydroorotic acid (menaquinone-8)
   (S)-Dihydroorotate + Menaquinone 8 -> Menaquinol 8 + Orotate  (cytosol)
   Genes: WP_014921949.1

17. IMP dehydrogenase, EC 1.1.1.205
   H2O + IMP + NAD+ -> H+ + NADH + Xanthosine 5'-phosphate  (cytosol)
   Genes: WP_011773846.1 or WP_011775514.1

18. GMP synthase, EC 6.3.5.2
   ATP + Ammonium + Xanthosine 5'-phosphate -> AMP + GMP + 2 H+ + Diphosphate  (cytosol)
   Genes: WP_011776859.1 or WP_011777260.1

19. GMP synthase, EC 6.3.5.2
   ATP + L-Glutamine + H2O + Xanthosine 5'-phosphate -> AMP + L-Glutamate + GMP + 2 H+ + Diphosphate  (cytosol)
   Genes: WP_011775506.1 or WP_011776859.1 or WP_011777260.1

20. Orotidine-5'-phosphate decarboxylase, EC 4.1.1.23
   H+ + Orotidine 5'-phosphate -> CO2 + UMP  (cytosol)
   Genes: WP_011774948.1

21. Phosphoribosylaminoimidazolesuccinocarboxamide synthase, EC 6.3.2.6
   5-amino-1-(5-phospho-D-ribosyl)imidazole-4-carboxylate + L-Aspartate + ATP -> (S)-2-[5-Amino-1-(5-phospho-D-ribosyl)imidazole-4-carboxamido]succinate + ADP + H+ + Phosphate  (cytosol)
   Genes: WP_011776004.1

Genes: WP_011776499.1, WP_011773318.1, WP_011773931.1, WP_011774953.1, WP_011774363.1, WP_014921949.1, WP_011774952.1, WP_011776053.1, WP_011776653.1, WP_043806035.1, WP_011773926.1, WP_011774317.1, WP_011776144.1, WP_011776859.1, WP_011777260.1, WP_011775506.1, WP_011773846.1, WP_011775514.1, WP_011774948.1, WP_011773291.1, WP_043806319.1, WP_043806345.1, WP_011776004.1, WP_011773383.1, WP_011773384.1

Subsystem: Purine and Pyrimidine Biosynthesis